Protoheme biosynthesis in Devosia soli

Class: Porphyrin-containing compound metabolism. Proteins placed by automatic annotation (unreviewed entries).

Sub-pathway: protoheme from protoporphyrin-IX
Step 1 of 1: protoporphyrin ferrochelatase (EC 4.98.1.1); coproporphyrin ferrochelatase (EC 4.99.1.9). Genes: hemH (VW35_06770, A0A0F5LDM9)
  heme b + 2 H(+) = protoporphyrin IX + Fe(2+) [RHEA:22584]
  Fe-coproporphyrin III + 2 H(+) = coproporphyrin III + Fe(2+) [RHEA:49572]
